Organism: Mus musculus (translated from human by orthology)

Regulation collected from pathway and interaction resources:
[this gene product] ([this gene product]) acts on [this gene product] [CellChatDB, Cellinker; PMID 31942240, 21098027]
Krtap4-2 acts on [this gene product] [Cellinker, Fantom5, HPRD, Ramilowski2015, SPIKE, iTALK; PMID 16189514, 16713569]
Krtap4-24 acts on [this gene product] [Cellinker, Fantom5, HPRD, Ramilowski2015, SPIKE, iTALK; PMID 16189514, 16713569]
Krtap4-25 acts on [this gene product] [Cellinker, Fantom5, HPRD, Ramilowski2015, SPIKE, iTALK; PMID 16189514, 16713569]
Krtap4-7 acts on [this gene product] [Cellinker, Fantom5, HPRD, Ramilowski2015, SPIKE, iTALK; PMID 16189514, 16713569]
Cldn1 (Claudin-1) acts on [this gene product] [CellCall, Cellinker, Wang; PMID 21098027]
Ocln (Occludin) acts on [this gene product] [Cellinker; PMID 21098027]
Tjp3 acts on [this gene product] [Cellinker, Wang; PMID 10601346]
Wnk4 (Serine/threonine-protein kinase WNK4) acts on [this gene product] [ACSN, HPRD, PhosphoPoint; PMID 15070779]
Cdx1 (Homeobox protein CDX-1) induces transcription of [this gene product] [ExTRI, NTNU.Curated, TFactS, DoRothEA confidence D; PMID 11934881, 14751232]
Ar (Androgen receptor) regulates transcription of [this gene product] [HTRIdb; PMID 20610535]
Cdx2 (Homeobox protein CDX-2) induces transcription of [this gene product] [ExTRI, NTNU.Curated, TFactS, DoRothEA confidence D; PMID 11934881]
Ctnnb1 (Catenin beta-1) induces transcription of [this gene product] [SIGNOR, TFactS, TRRUST; PMID 14751232]
Gli1 (Transcription activator GLI1) induces transcription of [this gene product] [TFactS; PMID 19095649]
Jun (Transcription factor Jun) induces transcription of [this gene product] [IntAct, NTNU.Curated, DoRothEA confidence D; PMID 22546605]
Lef1 (Lymphoid enhancer-binding factor 1) induces transcription of [this gene product] [ExTRI, GEREDB, NTNU.Curated, RegNetwork, SIGNOR, TFactS, TRED, TRRUST, DoRothEA confidence A; PMID 14751232]

Target: Cldn2
Identifier: O88552
Protein name: Claudin-2